One subsystem of EMBL GEMs Psychrilyobacter atlanticus DSM 19335, a genome-scale metabolic model of Psychrilyobacter atlanticus DSM 19335: 12 reactions and 12 genes.
The model file names no subsystems; reactions are grouped by the subsystem or pathway that their identifiers have in BiGG, VMH, KEGG or MetaCyc, so a group may be only a fragment of its pathway.

- D-Glucose 6-phosphate + NADP+ <=> 6-phospho-D-glucono-1,5-lactone + H+ + NADPH in the cytosol. Glucose 6-phosphate dehydrogenase (EC 1.1.1.49), encoded by WP_084140916.1.
- 6-phospho-D-glucono-1,5-lactone + H2O => 6-Phospho-D-gluconate + H+ in the cytosol. 6-phosphogluconolactonase (EC 3.1.1.31), encoded by WP_028857323.1.
- 6-Phospho-D-gluconate + NADP+ => CO2 + NADPH + D-Ribulose 5-phosphate in the cytosol. Phosphogluconate dehydrogenase (EC 1.1.1.44), encoded by WP_028857321.1.
- D-Ribulose 5-phosphate <=> D-Xylulose 5-phosphate in the cytosol. Ribulose 5-phosphate 3-epimerase (EC 5.1.3.1), encoded by WP_028855689.1.
- Alpha-D-Ribose 5-phosphate + D-Xylulose 5-phosphate <=> Glyceraldehyde 3-phosphate + Sedoheptulose 7-phosphate in the cytosol. Transketolase (EC 2.2.1.1), encoded by WP_028855167.1 and WP_028855168.1.
- Glyceraldehyde 3-phosphate + Sedoheptulose 7-phosphate <=> D-Erythrose 4-phosphate + D-Fructose 6-phosphate in the cytosol. Transaldolase (EC 2.2.1.2), encoded by WP_028855166.1 or WP_028856776.1.
- Sedoheptulose 1,7-bisphosphate <=> Dihydroxyacetone phosphate + D-Erythrose 4-phosphate in the cytosol. Sedoheptulose 1,7-bisphosphate D-glyceraldehyde-3-phosphate-lyase (EC 4.1.2.13), encoded by WP_028856774.1.
- D-Erythrose 4-phosphate + D-Xylulose 5-phosphate <=> D-Fructose 6-phosphate + Glyceraldehyde 3-phosphate in the cytosol. Transketolase (EC 2.2.1.1), encoded by WP_028855167.1 and WP_028855168.1.
- ATP + Sedoheptulose 7-phosphate => ADP + H+ + Sedoheptulose 1,7-bisphosphate in the cytosol. Phosphofructokinase (s7p) (EC 2.7.1.11), encoded by WP_028855149.1.
- Alpha-D-Ribose 5-phosphate <=> D-Ribulose 5-phosphate in the cytosol. Ribose-5-phosphate isomerase (EC 5.3.1.6), encoded by WP_028855961.1.
- D-Glucose 6-phosphate <=> Beta D glucose 6 phosphate in the cytosol. Glucose 6 phosphate isomerase (EC 5.3.1.9), encoded by WP_028854959.1.
- NADP+ + Beta D glucose 6 phosphate => 6-phospho-D-glucono-1,5-lactone + H+ + NADPH in the cytosol. Beta-D-Glucose-6-phosphate NADP+ 1-oxoreductase (EC 1.1.1.49), encoded by WP_084140916.1.

Genes: WP_028856774.1, WP_084140916.1, WP_028854959.1, WP_028857321.1, WP_028855149.1, WP_028857323.1, WP_028855689.1, WP_028855961.1, WP_028855166.1, WP_028856776.1, WP_028855167.1, WP_028855168.1

Subsystem: Pentose phosphate pathway